Organism: Helianthus annuus
Source: MapMan bin assignment (PLAZA 5.0)

5'-nucleotidase (2):
HanXRQChr02g0049321, HanXRQChr08g0217341

Cytidine deaminase (2):
HanXRQChr03g0060791, HanXRQChr10g0319261

Dihydropyrimidine dehydrogenase (2):
HanXRQChr15g0492101, HanXRQChr16g0511571

Dihydopyrimidine aminohydrolase (1):
HanXRQChr13g0418801

Beta-ureidopropionase (3):
HanXRQChr10g0297771, HanXRQChr03g0069691, HanXRQChr04g0116191

Alanine aminotransferase (4):
HanXRQChr14g0446231, HanXRQChr15g0471951, HanXRQChr10g0288561, HanXRQChr16g0510841

Pseudouridine catabolic pathway (2):
HanXRQChr06g0183211, HanXRQChr16g0504971

MapMan bin: Nucleotide metabolism > pyrimidines > catabolism
Identifier: 6.2.4
Parent bin: Nucleotide metabolism > pyrimidines
Child terms with annotated genes: Nucleotide metabolism > pyrimidines > catabolism > 5'-nucleotidase (2); Nucleotide metabolism > pyrimidines > catabolism > cytidine deaminase (2); Nucleotide metabolism > pyrimidines > catabolism > dihydropyrimidine dehydrogenase (PYD1) (2); Nucleotide metabolism > pyrimidines > catabolism > dihydopyrimidine aminohydrolase (PYD2) (1); Nucleotide metabolism > pyrimidines > catabolism > beta-ureidopropionase (PYD3) (3); Nucleotide metabolism > pyrimidines > catabolism > alanine aminotransferase (PYD4) (4); Nucleotide metabolism > pyrimidines > catabolism > pseudouridine catabolic pathway (2)
